CTP biosynthesis via de novo pathway in Paulinella micropora

Class: Pyrimidine metabolism. Proteins placed by automatic annotation (unreviewed entries).

Sub-pathway: UDP from UMP (UMPK route)
Step 1 of 1: UMP kinase (EC 2.7.4.22). Genes: pyrH (PMYN1_Chma816, A0A5K7VX92)
  UMP + ATP = UDP + ADP [RHEA:24400]

Sub-pathway: CTP from UDP
Step 2 of 2: CTP synthase (glutamine hydrolyzing) (EC 6.3.4.2). Genes: pyrG (PMYN1_Chma338, A0A1S6YHZ1)
  UTP + L-glutamine + ATP + H2O = CTP + L-glutamate + ADP + phosphate + 2 H(+) [RHEA:26426]
